Organism: Anthoceros agrestis
Source: MapMan bin assignment (PLAZA 5.0)

Genes assigned to this bin (1):
- AagrBONN_evm.TU.Sc2ySwM_228.2912

MapMan bin: Protein homeostasis > autophagy > nucleation complexes > complex-II component VPS38/UVRAG
Identifier: 19.3.2.6
Parent bin: Protein homeostasis > autophagy > nucleation complexes
